Organism: Mus musculus (translated from human by orthology)

Regulation collected from pathway and interaction resources:
- Ripk3 (Receptor-interacting serine/threonine-protein kinase 3) acts on [this gene product] [PhosphoPoint, SPIKE; PMID 14743216]
- Foxp3 (Forkhead box protein P3) regulates transcription of [this gene product] [HTRIdb; PMID 20554955]
- Binding partners, no direction known: Apc [SPIKE; PMID 20936779]; Ube2i [SPIKE; PMID 20936779]

Target: Specc1l
Identifier: A0A0R4J0J8